Organism: Homo sapiens
Evidence: text mining, prediction, high-throughput screens or automatic expansion of pathway diagrams; not curated as such by hand

Text-mined or predicted regulation:
- CCNB1 (G2/mitotic-specific cyclin-B1) acts on [this gene product] [REACH; PMID 23063527]
- CSNK1D (Casein kinase I isoform delta) acts on [this gene product] [NetworKIN; PMID 17570479]
- CSNK2A2 (Casein kinase II subunit alpha') acts on [this gene product] [NetworKIN; PMID 17570479]
- EGF (Pro-epidermal growth factor) acts on [this gene product] [BEL-Large-Corpus; PMID 17081983]
- GTF2I (General transcription factor II-I) induces transcription of [this gene product] [ExTRI; PMID 20568114]
- Transcription factors without a cited paper, each regulates transcription of [this gene product]: CBX2 [ReMap, DoRothEA confidence D]; CEBPA, CTCF, ESR1, FOXA1, GATA3, MITF, STAT1 [PAZAR, DoRothEA confidence D]; EBF1, RAD21 [ENCODE-proximal]; EGR1 [HOCOMOCO, PAZAR, DoRothEA confidence C]
- Phosphorylation at Ser910 by EGF [BEL-Large-Corpus; PMID 17081983]

Target: AKAP12
Identifier: Q02952
Protein name: A-kinase anchor protein 12